A KEGG organism pathway
Organism: Paracoccus methylovorus (Prokaryotes > Bacteria > Alphaproteobacteria > Paracoccus)
Projected from a reference pathway through KEGG orthologs, so not all of it need apply to this organism.

Reaction sequence 1 (genes listed for only part of it)
1) Pyruvate => (R)-2-Methylmalate. Reaction R07399. No gene is listed for this step.
2) (R)-2-Methylmalate <=> 2-Methylmaleate. (R)-2-Methylmalate <=> 2-Methylmaleate + H2O (R03896, EC 4.2.1.35). Catalysed by 3-isopropylmalate/(R)-2-methylmalate dehydratase large subunit: leuC (JWJ88_01360); 3-isopropylmalate/(R)-2-methylmalate dehydratase small subunit: leuD (JWJ88_01350).
3) 2-Methylmaleate <=> D-erythro-3-Methylmalate. 2-Methylmaleate + H2O <=> D-erythro-3-Methylmalate (R03898, EC 4.2.1.35). Catalysed by 3-isopropylmalate/(R)-2-methylmalate dehydratase large subunit: leuC; 3-isopropylmalate/(R)-2-methylmalate dehydratase small subunit: leuD.
4) D-erythro-3-Methylmalate <=> 2-Oxobutanoate. 2-Oxobutanoate + CO2 + NADH + H+ <=> D-erythro-3-Methylmalate + NAD+ (R00994, EC 1.1.1.85). Catalysed by 3-isopropylmalate dehydrogenase: leuB (JWJ88_09785).

Further reactions
* Pyruvate => (S)-2-Acetolactate. (S)-2-Acetolactate + CO2 <=> 2 Pyruvate (R00226, EC 2.2.1.6). Catalysed by acetolactate synthase I/II/III large subunit: JWJ88_19430, JWJ88_12765, JWJ88_21235, JWJ88_21585, JWJ88_02310, JWJ88_08060; acetolactate synthase I/III small subunit: ilvN (JWJ88_08065).
* Propanoyl-CoA + Glyoxylate <=> L-erythro-3-Methylmalyl-CoA (R00934, EC 4.1.3.24). Catalysed by malyl-CoA/(S)-citramalyl-CoA lyase: JWJ88_07325.
* L-erythro-3-Methylmalyl-CoA <=> 2-Methylfumaryl-CoA. L-erythro-3-Methylmalyl-CoA <=> 2-Methylfumaryl-CoA + H2O (R05076, EC 4.2.1.148). Catalysed by 2-methylfumaryl-CoA hydratase: JWJ88_02010.
* Itaconate <=> Itaconyl-CoA. ATP + Itaconate + CoA <=> ADP + Orthophosphate + Itaconyl-CoA (R02404, EC 6.2.1.5). Catalysed by succinyl-CoA synthetase alpha subunit: sucD (JWJ88_01970); succinyl-CoA synthetase beta subunit: sucC (JWJ88_01980).
* (3S)-Citramalyl-CoA <=> Pyruvate. (3S)-Citramalyl-CoA <=> Acetyl-CoA + Pyruvate (R00237, EC 4.1.3.25). Catalysed by malyl-CoA/(S)-citramalyl-CoA lyase: JWJ88_07325.

The pathway described above: C5-Branched dibasic acid metabolism - Paracoccus methylovorus
KEGG pathway pmeh00660
Class: Metabolism > Carbohydrate metabolism
